One subsystem of Paraburkholderia_fungorum_MAG_07__testmultiplegenomes_RAST_fbamodel_SEED_model (TheMEMOLab/SalmonMicrobialGenomeAtlas_SMGA), a genome-scale metabolic model of Paraburkholderia fungorum: 6 reactions and 7 genes.
The model file names no subsystems; reactions are grouped by the subsystem or pathway that their identifiers have in BiGG, VMH, KEGG or MetaCyc, so a group may be only a fragment of its pathway.

reaction | equation | compartment | EC | gene rule | PMID
adenylyltransferase and sulfurtransferase MOCS3 | PPi + Carboxyadenylated-MPT-synthases -> ATP + MPT Synthases | cytosol_0 | 2.7.7.80 | Paraburkholderia_fungorum_MAG_07__testmultiplegenomes.RAST.CDS.5811 | -
thiocarboxylated molybdopterin synthase cyclic pyranopterin monophosphate sulfurtransferase | Molybdopterin + 2 MPT Synthases -> H2O + 8-amino-2,12,12-trihydroxy-4,4a,5a,6,9,10,11,11a,12,12a-decahydro-[1,3,2]dioxaphosphinino[4',5':5,6]pyrano[3,2-g]pteridine 2-oxide + 2 Thiocarboxylated-MPT-synthases | cytosol_0 | 2.8.1.12 | Paraburkholderia_fungorum_MAG_07__testmultiplegenomes.RAST.CDS.8055 | -
rxn45996_c0 | H2O + (8S)-3',8-cyclo-7,8-dihydroguanosine 5'-triphosphate <-> PPi + 8-amino-2,12,12-trihydroxy-4,4a,5a,6,9,10,11,11a,12,12a-decahydro-[1,3,2]dioxaphosphinino[4',5':5,6]pyrano[3,2-g]pteridine 2-oxide | cytosol_0 | 4.6.1.17 | Paraburkholderia_fungorum_MAG_07__testmultiplegenomes.RAST.CDS.6426 | -
rxn45425_c0 | S-Adenosyl-L-methionine + GTP + A(H2) <-> L-Methionine + H+ + 5'-Deoxyadenosine + an oxidized electron carrier + (8S)-3',8-cyclo-7,8-dihydroguanosine 5'-triphosphate | cytosol_0 | 4.1.99.22 | Paraburkholderia_fungorum_MAG_07__testmultiplegenomes.RAST.CDS.6721 | -
ATP:molybdopterin adenylyltransferase | ATP + Molybdopterin <-> PPi + 5'-O-{[({[(5aR,8R,9aR)-2-amino-4-oxo-6-sulfanyl-7-sulfido-3,5,5a,8,9a,10-hexahydro-4H-pyrano[3,2-g]pteridin-8-yl]methoxy}phosphinato)oxy]phosphinato}adenosine | cytosol_0 | 2.7.7.75 | Paraburkholderia_fungorum_MAG_07__testmultiplegenomes.RAST.CDS.6768 | -
adenylyl molybdopterin molybdate molybdate transferase AMP forming | H+ + Molybdate + 5'-O-{[({[(5aR,8R,9aR)-2-amino-4-oxo-6-sulfanyl-7-sulfido-3,5,5a,8,9a,10-hexahydro-4H-pyrano[3,2-g]pteridin-8-yl]methoxy}phosphinato)oxy]phosphinato}adenosine -> H2O + AMP + Mo-molybdopterin | cytosol_0 | 2.10.1.1 | Paraburkholderia_fungorum_MAG_07__testmultiplegenomes.RAST.CDS.6723 or Paraburkholderia_fungorum_MAG_07__testmultiplegenomes.RAST.CDS.8057 | -

Genes: Paraburkholderia_fungorum_MAG_07__testmultiplegenomes.RAST.CDS.5811, Paraburkholderia_fungorum_MAG_07__testmultiplegenomes.RAST.CDS.6721, Paraburkholderia_fungorum_MAG_07__testmultiplegenomes.RAST.CDS.6426, Paraburkholderia_fungorum_MAG_07__testmultiplegenomes.RAST.CDS.6723, Paraburkholderia_fungorum_MAG_07__testmultiplegenomes.RAST.CDS.8057, Paraburkholderia_fungorum_MAG_07__testmultiplegenomes.RAST.CDS.8055, Paraburkholderia_fungorum_MAG_07__testmultiplegenomes.RAST.CDS.6768

Subsystem: molybdenum cofactor biosynthesis